Organism: Bdellovibrio bacteriovorus. Proteins placed by automatic annotation (unreviewed entries).

Sub-pathway: 3-deoxy-D-manno-octulosonate from D-ribulose 5-phosphate
Step 2 of 3: 3-deoxy-8-phosphooctulonate synthase (EC 2.5.1.55). Genes: AZI86_01875 (A0A150WSL1)
  D-arabinose 5-phosphate + phosphoenolpyruvate + H2O = 3-deoxy-alpha-D-manno-2-octulosonate-8-phosphate + phosphate [RHEA:14053]

Pathway: 3-deoxy-D-manno-octulosonate biosynthesis (carbohydrate biosynthesis) in Bdellovibrio bacteriovorus.
